Metabolic network rhea_LACPL of Lactiplantibacillus plantarum (strain ATCC BAA-793 / NCIMB 8826 / WCFS1) (Lactobacillus plantarum): one group of reactions.

- peptide-methionine (R)-S-oxide reductase: [thioredoxin]-dithiol + L-methionyl-(R)-S-oxide-[protein] <=> [thioredoxin]-disulfide + L-methionyl-[protein] + H2O [generic compartment 1]. Genes: lp_1836

Group: Oxidoreductases: acting on a sulfur group of donors (EC 1.8)
